Lipoprotein biosynthesis (diacylglyceryl transfer) in Xylanimonas ulmi

Class: Protein modification. Proteins placed by automatic annotation (unreviewed entries).

Member: phosphatidylglycerol--prolipoprotein diacylglyceryl transferase (EC 2.5.1.145). Genes: lgt (EV386_0848, A0A4V2EXT2)
  L-cysteinyl-[prolipoprotein] + a 1,2-diacyl-sn-glycero-3-phospho-(1'-sn-glycerol) = an S-1,2-diacyl-sn-glyceryl-L-cysteinyl-[prolipoprotein] + sn-glycerol 1-phosphate + H(+) [RHEA:56712]
